One subsystem of Gut microbiome atlas model msp_0466, a genome-scale metabolic model of unclassified Sutterella (metagenomic species pangenome msp_0466): 5 reactions.
The model file names no subsystems; reactions are grouped by the subsystem or pathway that their identifiers have in BiGG, VMH, KEGG or MetaCyc, so a group may be only a fragment of its pathway.

1. anthranilyl-CoA,NADH:oxygen oxidoreductase (de-aromatizing), EC 1.14.13.40
   2 NADH + O2 + 2 H+ + Anthranilyl-CoA → H2O + 2 NAD + 2-Amino-5-oxo-cyclohex-1-enecarboxy-CoA  (cytosol)

2. anthranilyl-CoA,NADH:oxygen oxidoreductase (de-aromatizing), EC 1.14.13.40
   2 NADPH + O2 + 2 H+ + Anthranilyl-CoA → H2O + 2 NADP + 2-Amino-5-oxo-cyclohex-1-enecarboxy-CoA  (cytosol)

3. NADPH:p-benzoquinone oxidoreductase, EC 1.6.5.6, 1.6.5.2
   NADPH + H+ + Chinone → NADP + Quinol  (cytosol)

4. Nitrile aminohydrolase, EC 3.5.5.1
   2 H2O + Cyanobenzene ⇌ NH3 + Benzoate  (cytosol)

5. 3-hydroxy-5-oxohexanoyl-CoA:acetate CoA-transferase, EC 2.8.3.8
   Acetyl-CoA + 3-Hydroxy-5-oxohexanoate ⇌ Acetate + 3-Hydroxy-5-oxohexanoyl-CoA  (cytosol)

Subsystem: Aminobenzoate degradation